Thiamine biosynthesis in Xylella fastidiosa 9a5c

Genome GCF_000006725.1 (Gammaproteobacteria); 6 of 11 orthologous groups present.

- ThiC, 4-amino-2-methyl-5-hydroxymethylpyrimidine (HMP) synthase ThiC (COG0422; EC 4.1.99.17): XF_RS08165 (WP_010894354.1, 601 aa)
- ThiD, Hydroxymethylpyrimidine/phosphomethylpyrimidine kinase (COG0351; EC 2.7.1.49;EC 2.7.4.7): XF_RS02590 (WP_042462848.1, 269 aa)
- ThiS, Sulfur carrier protein ThiS (COG2104): XF_RS03325 (WP_031338046.1, 66 aa)
- ThiE, Thiamine monophosphate synthase (COG0352; EC 2.5.1.3): XF_RS01590 (WP_042462707.1, 204 aa), XF_RS04745 (WP_010893637.1, 320 aa)
- ThiG, Thiazole synthase ThiGH, ThiG subunit (COG2022; EC 2.8.1.10): XF_RS03330 (WP_031337090.1, 264 aa)
- ThiL, Thiamine monophosphate kinase (COG0611; EC 2.7.4.16): XF_RS04090 (WP_010893475.1, 324 aa)
Not found in this genome: ThiI (COG0301), ThiH (COG1060), ThiM (COG2145), ThiN (COG1564), ThiR (COG1992)
